Inorganic Ion Transport and Metabolism in Marinobacter antarcticus CGMCC 1 10835
Subsystem of EMBL GEMs Marinobacter antarcticus CGMCC 1 10835, a genome-scale metabolic model of Marinobacter antarcticus CGMCC 1 10835. It holds 31 reactions and 26 genes.
The model file names no subsystems; reactions are grouped by the subsystem or pathway that their identifiers have in BiGG, VMH, KEGG or MetaCyc, so a group may be only a fragment of its pathway.

1. Arsenate reductase, EC 1.20.4.1
   Arsenate + 2 Reduced glutathione → Arsenite + Oxidized glutathione + H2O  (cytosol)
   Genes: WP_072797897.1

2. Calcium / sodium antiporter (1:1)
   Calcium [cytosol] + Sodium [periplasm] ⇌ Sodium [cytosol] + Calcium [periplasm]
   Genes: WP_072797682.1

3. Chloride transport out via proton antiport (2:1) (periplasm)
   H+ [cytosol] + 2 Chloride [periplasm] → 2 Chloride [cytosol] + H+ [periplasm]
   Genes: WP_072794772.1

4. Cuprous Oxidase (Cu+1), EC 1.16.3
   4 Cu+ + 4 H+ + O2 → 4 Cu2+ + 2 H2O  (periplasm)
   Genes: WP_072798527.1

5. Copper transport in via permease (no H+)
   Cu2+ [periplasm] → Cu2+ [cytosol]
   Genes: WP_072796522.1 or WP_072798655.1

6. FMNH2-dependent monooxygenase (methanesulfonate), EC 1.14.14.5
   Reduced FMN + Methanesulfonate + O2 → Formaldehyde + FMN + H+ + H2O + Sulfite  (cytosol)
   Genes: WP_072797630.1

7. FMNH2-dependent monooxygenase (ethanesulfonate)
   Ethanesulfonate + Reduced FMN + O2 → Acetaldehyde + FMN + H+ + H2O + Sulfite  (cytosol)
   Genes: WP_072797630.1

8. Iron (+2) transport in via permease (no H+)
   Fe2+ [periplasm] → Fe2+ [cytosol]
   Genes: WP_072796522.1 or WP_072798655.1

9. Ferroxidase, EC 1.16.3.1
   4 Fe2+ + 4 H+ + O2 → 4 Fe3+ + 2 H2O  (periplasm)
   Genes: WP_072798527.1

10. Iron (III) transport via ABC system (periplasm to cytoplasm), EC 3.6.3.30
   ATP [cytosol] + H2O [cytosol] + Fe3+ [periplasm] → ADP [cytosol] + Fe3+ [cytosol] + H+ [cytosol] + Phosphate [cytosol]
   Genes: WP_072798170.1 and WP_072798171.1 and WP_084063452.1

11. Magnesium (Mg+2) ABC transporter (ubtake, periplasm), EC 3.6.3.2
   ATP [cytosol] + H2O [cytosol] + Magnesium [periplasm] → ADP [cytosol] + H+ [cytosol] + Magnesium [cytosol] + Phosphate [cytosol]
   Genes: WP_072795517.1 or WP_072796671.1

12. Molybdate transport via ABC system (periplasm), EC 3.6.3.29
   ATP [cytosol] + H2O [cytosol] + Molybdate [periplasm] → ADP [cytosol] + H+ [cytosol] + Molybdate [cytosol] + Phosphate [cytosol]

13. Sodium proton antiporter (H:NA is 1.5) (periplasm)
   2 Sodium [cytosol] + 3 H+ [periplasm] → 3 H+ [cytosol] + 2 Sodium [periplasm]
   Genes: WP_072795414.1

14. Sodium transport out via proton antiport (cytoplasm to periplasm)
   Sodium [cytosol] + H+ [periplasm] → H+ [cytosol] + Sodium [periplasm]
   Genes: WP_072794847.1 or WP_072795599.1

15. Ammonia reversible transport (periplasm)
   Ammonium [periplasm] ⇌ Ammonium [cytosol]
   Genes: none (spontaneous)

16. Nickle (Ni+2) transport out via proton antiport (periplasm)
   Nickel [cytosol] + H+ [periplasm] → H+ [cytosol] + Nickel [periplasm]
   Genes: WP_072796278.1

17. O2 transport via diffusion (periplasm)
   O2 [periplasm] ⇌ O2 [cytosol]
   Genes: none (spontaneous)

18. Sulfate transport in via proton symport (periplasm to cytoplasm)
   H+ [periplasm] + Sulfate [periplasm] → H+ [cytosol] + Sulfate [cytosol]
   Genes: WP_072796017.1

19. Cadmium (Cd+2) transport out via proton antiport (periplasm)
   Cadmium [cytosol] + H+ [periplasm] → H+ [cytosol] + Cadmium [periplasm]
   Genes: WP_072796278.1

20. Cadmium (+2) transport in via permease (no H+)
   Cadmium [periplasm] → Cadmium [cytosol]
   Genes: WP_072796522.1 or WP_072798655.1

21. Cobalt (Co+2) transport out via proton antiport (periplasm)
   Co2+ [cytosol] + H+ [periplasm] → H+ [cytosol] + Co2+ [periplasm]
   Genes: WP_072796278.1

22. Cobalt transport in via permease (no H+)
   Co2+ [periplasm] → Co2+ [cytosol]
   Genes: WP_072796522.1 or WP_072798655.1

23. Potassium transport in via proton symport (periplasm)
   H+ [periplasm] + Potassium [periplasm] → H+ [cytosol] + Potassium [cytosol]
   Genes: WP_072795288.1 or (WP_072795288.1 and WP_084063600.1)

24. Potassium transport out via proton antiport (periplasm)
   Potassium [cytosol] + H+ [periplasm] → H+ [cytosol] + Potassium [periplasm]
   Genes: WP_072795599.1 or WP_072796021.1 or WP_072796450.1

25. Manganese (Mn+2) transport out via proton antiport (periplasm)
   Mn2+ [cytosol] + H+ [periplasm] → H+ [cytosol] + Mn2+ [periplasm]
   Genes: WP_072796278.1

26. Manganese transport in via permease (no H+)
   Mn2+ [periplasm] → Mn2+ [cytosol]
   Genes: WP_072796522.1 or WP_072798655.1

27. Nitrite transport in via proton symport, reversible (periplasm)
   H+ [periplasm] + Nitrite [periplasm] ⇌ H+ [cytosol] + Nitrite [cytosol]
   Genes: WP_072796256.1 or WP_084063511.1

28. Nitrate transport in via nitrite antiport (periplasm)
   Nitrite [cytosol] + Nitrate [periplasm] → Nitrate [cytosol] + Nitrite [periplasm]
   Genes: WP_072796256.1

29. Zinc (Zn+2) transport out via proton antiport (periplasm)
   Zinc [cytosol] + H+ [periplasm] → H+ [cytosol] + Zinc [periplasm]
   Genes: WP_072796278.1

30. Zinc transport in via permease (no H+)
   Zinc [periplasm] → Zinc [cytosol]
   Genes: WP_072796522.1 or WP_072798655.1

31. Zinc (Zn+2) transport via ABC system (periplasm), EC 3.6.3.5
   ATP [cytosol] + H2O [cytosol] + Zinc [periplasm] → ADP [cytosol] + H+ [cytosol] + Phosphate [cytosol] + Zinc [cytosol]
   Genes: WP_072795626.1 and WP_072795628.1 and WP_072796881.1

Genes: WP_072797897.1, WP_072797682.1, WP_072796278.1, WP_072796522.1, WP_072798655.1, WP_072794772.1, WP_072798527.1, WP_072797630.1, WP_072798170.1, WP_072798171.1, WP_084063452.1, WP_072795288.1, WP_084063600.1, WP_072795599.1, WP_072796021.1, WP_072796450.1, WP_072795517.1, WP_072796671.1, WP_072795414.1, WP_072794847.1, WP_072796256.1, WP_084063511.1, WP_072796017.1, WP_072795626.1, WP_072795628.1, WP_072796881.1